EHBP1: predicted functional interactions
Reactome functional interaction network. Organism: Homo sapiens.

- EHBP1 has a predicted functional interaction (classifier score) with EHD2 (0.89), PACSIN1 (0.91), RAB35 (0.89).